Ergothioneine biosynthesis in Natronosporangium hydrolyticum

Class: Amino-acid biosynthesis. Proteins placed by automatic annotation (unreviewed entries).

Member: glutamate--cysteine ligase (EC 6.3.2.2). Genes: egtA (JQS43_04860, A0A895YNI2)
  L-cysteine + L-glutamate + ATP = gamma-L-glutamyl-L-cysteine + ADP + phosphate + H(+) [RHEA:13285]
Member: L-histidine N(alpha)-methyltransferase (EC 2.1.1.44). Genes: egtD (JQS43_04875, A0A895YK20)
  L-histidine + 3 S-adenosyl-L-methionine = hercynine + 3 S-adenosyl-L-homocysteine + 3 H(+) [RHEA:38471]
Member: gamma-glutamyl hercynylcysteine S-oxide synthase (EC 1.14.99.50). Genes: egtB (JQS43_04865, A0A895YDP1)
  gamma-L-glutamyl-L-cysteine + hercynine + O2 = gamma-L-glutamyl-hercynylcysteine S-oxide + H2O [RHEA:42672]
Member: gamma-glutamyl hercynylcysteine S-oxide hydrolase (EC 3.5.1.118). Genes: egtC (JQS43_04870, A0A895YHZ6)
  gamma-L-glutamyl-hercynylcysteine S-oxide + H2O = S-(hercyn-2-yl)-L-cysteine S-oxide + L-glutamate [RHEA:42684]
